A KEGG organism pathway
Organism: Micromonospora aurantiaca (Prokaryotes > Bacteria > Actinomycetota > Micromonospora)
Derived from the reference map by orthology, which does not show that the pathway is active here.

Reaction sequence 1 (genes listed for only part of it)
Step 1: L-Tryptophan => L-Formylkynurenine. L-Tryptophan + Oxygen <=> L-Formylkynurenine (R00678, EC 1.13.11.11). Catalysed by tryptophan 2,3-dioxygenase: Micau_4944.
Step 2: L-Formylkynurenine => L-Kynurenine. Reaction R01959. No gene is listed for this step.
Step 3: L-Kynurenine => 3-Hydroxy-L-kynurenine. L-Kynurenine + Oxygen + NADPH + H+ <=> 3-Hydroxy-L-kynurenine + NADP+ + H2O (R01960, EC 1.14.13.9). Catalysed by kynurenine 3-monooxygenase: Micau_4942.
Step 4: 3-Hydroxy-L-kynurenine => 3-Hydroxyanthranilate. 3-Hydroxy-L-kynurenine + H2O <=> 3-Hydroxyanthranilate + L-Alanine (R02668, EC 3.7.1.3). Catalysed by kynureninase: Micau_4943.
Step 5: 3-Hydroxyanthranilate => 2-Amino-3-carboxymuconate semialdehyde. 3-Hydroxyanthranilate + Oxygen <=> 2-Amino-3-carboxymuconate semialdehyde (R02665, EC 1.13.11.6). Catalysed by 3-hydroxyanthranilate 3,4-dioxygenase: Micau_4935.
Step 6: 2-Amino-3-carboxymuconate semialdehyde => 2-Aminomuconate semialdehyde. 2-Amino-3-carboxymuconate semialdehyde <=> 2-Aminomuconate semialdehyde + CO2 (R04323, EC 4.1.1.45). Catalysed by aminocarboxymuconate-semialdehyde decarboxylase: Micau_4934.
Step 7: 2-Aminomuconate semialdehyde => 2-Aminomuconate. 2-Aminomuconate semialdehyde + NAD+ + H2O <=> 2-Aminomuconate + H+ + NADH (R03889, EC 1.2.1.32). Catalysed by aminomuconate-semialdehyde/2-hydroxymuconate-6-semialdehyde dehydrogenase: Micau_4941.

Further reactions
- 3-Hydroxyanthranilate => Cinnavalininate. 2 3-Hydroxyanthranilate + 4 Oxygen <=> Cinnavalininate + 2 Superoxide + 2 Hydrogen peroxide + 2 H+ (R02670, EC 1.11.1.21, 1.11.1.6). Catalysed by catalase: Micau_2044; catalase-peroxidase: Micau_3700.
- Indole-3-acetaldehyde => Indole-3-acetate. Indole-3-acetaldehyde + NAD+ + H2O <=> Indole-3-acetate + NADH + H+ (R02678, EC 1.2.1.3). Catalysed by aldehyde dehydrogenase (NAD+): Micau_2279, Micau_0804.
- (Indol-3-yl)acetamide => Indole-3-acetate. (Indol-3-yl)acetamide + H2O <=> Indole-3-acetate + Ammonia (R03096, EC 3.5.1.4). Catalysed by amidase: Micau_0927, Micau_4932, Micau_2543.
- L-Formylkynurenine => Formylanthranilate. L-Formylkynurenine + H2O <=> Formylanthranilate + L-Alanine (R03936, EC 3.7.1.3). Catalysed by kynureninase: Micau_4943.
- L-Kynurenine => Anthranilate. L-Kynurenine + H2O <=> Anthranilate + L-Alanine (R00987, EC 3.7.1.3). Catalysed by kynureninase: Micau_4943.
- 3-Hydroxykynurenamine => 4,8-Dihydroxyquinoline. 3-Hydroxykynurenamine + Oxygen <=> 4,8-Dihydroxyquinoline + Ammonia + Hydrogen peroxide (R04907, EC 1.4.3.4). Catalysed by monoamine oxidase: Micau_3577.
- 2-Oxoadipate => Glutaryl-CoA. 2-Oxoadipate + CoA + NAD+ <=> Glutaryl-CoA + CO2 + NADH + H+ (R01933, EC 1.2.1.-). Catalysed by dihydrolipoyl dehydrogenase: Micau_4602.
- Glutaryl-CoA => Crotonoyl-CoA. Glutaryl-CoA + Electron-transferring flavoprotein <=> Crotonoyl-CoA + Reduced electron-transferring flavoprotein + CO2 (R02488, EC 1.3.8.6). Catalysed by glutaryl-CoA dehydrogenase: Micau_0521.
- Crotonoyl-CoA => (S)-3-Hydroxybutanoyl-CoA. (S)-3-Hydroxybutanoyl-CoA <=> Crotonoyl-CoA + H2O (R03026, EC 4.2.1.17). Catalysed by enoyl-CoA hydratase: Micau_3782, Micau_1246; 3-hydroxyacyl-CoA dehydrogenase / enoyl-CoA hydratase / 3-hydroxybutyryl-CoA epimerase: Micau_2142.
- (S)-3-Hydroxybutanoyl-CoA => Acetoacetyl-CoA. (S)-3-Hydroxybutanoyl-CoA + NAD+ <=> Acetoacetyl-CoA + NADH + H+ (R01975, EC 1.1.1.35). Catalysed by 3-hydroxyacyl-CoA dehydrogenase / enoyl-CoA hydratase / 3-hydroxybutyryl-CoA epimerase: Micau_2142.
- Acetoacetyl-CoA => Acetyl-CoA. 2 Acetyl-CoA <=> CoA + Acetoacetyl-CoA (R00238, EC 2.3.1.9). Catalysed by acetyl-CoA C-acetyltransferase: Micau_2141, Micau_0206, Micau_3776, Micau_0914, Micau_5099.
- 2-Aminomuconate => gamma-Oxalocrotonate. 2-Aminomuconate + H2O <=> gamma-Oxalocrotonate + Ammonia (R03887, EC 3.5.99.5). Catalysed by 2-aminomuconate deaminase: Micau_4936.
- 5-Hydroxykynurenamine => 4,6-Dihydroxyquinoline. 5-Hydroxykynurenamine + H2O + Oxygen <=> 4,6-Dihydroxyquinoline + Ammonia + Hydrogen peroxide + H2O (R04908, EC 1.4.3.4). Catalysed by monoamine oxidase: Micau_3577.
- Serotonin => 5-Hydroxyindoleacetaldehyde. Serotonin + H2O + Oxygen <=> 5-Hydroxyindoleacetaldehyde + Ammonia + Hydrogen peroxide (R02908, EC 1.4.3.4). Catalysed by monoamine oxidase: Micau_3577.
- 5-Hydroxyindoleacetaldehyde => 5-Hydroxyindoleacetate. 5-Hydroxyindoleacetaldehyde + NAD+ + H2O <=> 5-Hydroxyindoleacetate + H+ + NADH (R04903, EC 1.2.1.3). Catalysed by aldehyde dehydrogenase (NAD+): Micau_2279, Micau_0804.
- Tryptamine => Indole-3-acetaldehyde. Tryptamine + H2O + Oxygen <=> Indole-3-acetaldehyde + Ammonia + Hydrogen peroxide (R02173, EC 1.4.3.4). Catalysed by monoamine oxidase: Micau_3577.

Name of this pathway: Tryptophan metabolism - Micromonospora aurantiaca
KEGG pathway mau00380
Class: Metabolism > Amino acid metabolism
